Organism: Davidia involucrata
Source: MapMan bin assignment (PLAZA 5.0)

Catalytic component CRD1 (1):
Dinv11638

Scaffolding component LCAA (1):
Dinv28763

MapMan bin: Coenzyme metabolism > chlorophyll metabolism > chlorophyll biosynthesis > Mg-protoporphyrin IX monomethylester cyclase complex
Identifier: 7.13.1.3
Parent bin: Coenzyme metabolism > chlorophyll metabolism > chlorophyll biosynthesis
Child terms with annotated genes: Coenzyme metabolism > chlorophyll metabolism > chlorophyll biosynthesis > Mg-protoporphyrin IX monomethylester cyclase complex > catalytic component CRD1 (1); Coenzyme metabolism > chlorophyll metabolism > chlorophyll biosynthesis > Mg-protoporphyrin IX monomethylester cyclase complex > scaffolding component LCAA (1)
